A KEGG organism pathway
Organism: Bacteroides pectinophilus (Prokaryotes > Bacteria > Clostridia > unclassified Eubacteriales)
The steps and any description are KEGG's general ones. This genome's genes are matched to them by orthology.

Reactions:
* 4-Aminobutanoate <=> Succinate semialdehyde. 4-Aminobutanoate + 2-Oxoglutarate <=> Succinate semialdehyde + L-Glutamate (R01648, EC 2.6.1.19). Catalysed by 4-aminobutyrate aminotransferase: NQ488_03525.
* L-Glutamate <=> Ammonia + 2-Oxoglutarate. L-Glutamate + NADP+ + H2O <=> 2-Oxoglutarate + Ammonia + NADPH + H+ (R00248, EC 1.4.1.13, 1.4.1.4). Catalysed by glutamate dehydrogenase (NADP+): gdhA (NQ488_03365); glutamate synthase (NADPH) large chain: gltB (NQ488_10530); glutamate synthase (NADPH) small chain: NQ488_04085, gltA (NQ488_07025), NQ488_10525.
* L-Glutamine + 2-Oxoglutarate => L-Glutamate. 2 L-Glutamate + NADP+ <=> L-Glutamine + 2-Oxoglutarate + NADPH + H+ (R00114, EC 1.4.1.13). Catalysed by glutamate synthase (NADPH) large chain: gltB; glutamate synthase (NADPH) small chain: NQ488_04085, gltA, NQ488_10525.
* L-Glutamate => L-Glutamine. ATP + L-Glutamate + Ammonia <=> ADP + Orthophosphate + L-Glutamine (R00253, EC 6.3.1.2). Catalysed by glutamine synthetase: glnA (NQ488_10650), NQ488_13425.
* L-Glutamine => Ammonia + L-Glutamate. L-Glutamine + H2O <=> L-Glutamate + Ammonia (R00256, EC 6.3.5.5). Catalysed by carbamoyl-phosphate synthase large subunit: NQ488_00755, carB (NQ488_05095), NQ488_12665, NQ488_12700; carbamoyl-phosphate synthase small subunit: NQ488_05090.
* L-Glutamine => Carbamoyl phosphate. 2 ATP + L-Glutamine + HCO3- + H2O <=> 2 ADP + Orthophosphate + L-Glutamate + Carbamoyl phosphate (R00575, EC 6.3.5.5). Catalysed by carbamoyl-phosphate synthase large subunit: NQ488_00755, carB, NQ488_12665, NQ488_12700; carbamoyl-phosphate synthase small subunit: NQ488_05090.
* L-Glutamine => D-Glucosamine 6-phosphate. L-Glutamine + D-Fructose 6-phosphate <=> L-Glutamate + D-Glucosamine 6-phosphate (R00768, EC 2.6.1.16). Catalysed by glutamine---fructose-6-phosphate transaminase (isomerizing): glmS (NQ488_09120).
* L-Glutamine => 5-Phosphoribosylamine. 5-Phosphoribosylamine + Diphosphate + L-Glutamate <=> L-Glutamine + 5-Phospho-alpha-D-ribose 1-diphosphate + H2O (R01072, EC 2.4.2.14). Catalysed by amidophosphoribosyltransferase: purF (NQ488_11150).
* L-Aspartate <=> Oxaloacetate. L-Aspartate + 2-Oxoglutarate <=> Oxaloacetate + L-Glutamate (R00355, EC 2.6.1.1). Catalysed by aspartate aminotransferase: NQ488_05775.
* L-Asparagine => L-Aspartate. L-Asparagine + H2O <=> L-Aspartate + Ammonia (R00485, EC 3.5.1.1). Catalysed by L-asparaginase: NQ488_03535.
* L-Aspartate <=> L-Asparagine. ATP + L-Aspartate + L-Glutamine + H2O <=> AMP + Diphosphate + L-Asparagine + L-Glutamate (R00578, EC 6.3.5.4). Catalysed by asparagine synthase (glutamine-hydrolysing): asnB (NQ488_00405), asnB (NQ488_05410), asnB (NQ488_10060).
* L-Aspartate => N6-(1,2-Dicarboxyethyl)-AMP. GTP + IMP + L-Aspartate <=> GDP + Orthophosphate + N6-(1,2-Dicarboxyethyl)-AMP (R01135, EC 6.3.4.4). Catalysed by adenylosuccinate synthase: NQ488_02215, NQ488_10725.
* N6-(1,2-Dicarboxyethyl)-AMP => Fumarate. N6-(1,2-Dicarboxyethyl)-AMP <=> Fumarate + AMP (R01083, EC 4.3.2.2). Catalysed by adenylosuccinate lyase: purB (NQ488_06275).
* L-Aspartate => N-Carbamoyl-L-aspartate. Carbamoyl phosphate + L-Aspartate <=> Orthophosphate + N-Carbamoyl-L-aspartate (R01397, EC 2.1.3.2). Catalysed by aspartate carbamoyltransferase catalytic subunit: pyrB (NQ488_02220), pyrB (NQ488_09260); aspartate carbamoyltransferase regulatory subunit: NQ488_09265.
* L-Aspartate => N-(L-Arginino)succinate. ATP + L-Citrulline + L-Aspartate <=> AMP + Diphosphate + N-(L-Arginino)succinate (R01954, EC 6.3.4.5). Catalysed by argininosuccinate synthase: NQ488_06335.
* N-(L-Arginino)succinate => Fumarate. N-(L-Arginino)succinate <=> Fumarate + L-Arginine (R01086, EC 4.3.2.1). Catalysed by argininosuccinate lyase: argH (NQ488_09720).

The pathway described above: Alanine, aspartate and glutamate metabolism - Bacteroides pectinophilus
KEGG pathway bpen00250
Class: Metabolism > Amino acid metabolism
